# RNA degradation - Streptomyces cyanogenus
KEGG pathway scyg03018
Organism: Streptomyces cyanogenus (Prokaryotes > Bacteria > Actinomycetota > Streptomyces)
Genes are placed on KEGG's reference pathway by orthology. The organism may not use every step.
Class: Genetic Information Processing > Folding, sorting and degradation

Genes
* rne (S1361_14215): Ribonuclease E [K08300; EC 3.1.26.12]
* eno (S1361_16655): Enolase [K01689; EC 4.2.1.11]
* pnp (S1361_28395): Polyribonucleotide nucleotidyltransferase [K00962; EC 2.7.7.8]
* recQ1 (S1361_22990): ATP-dependent DNA helicase RecQ [K03654; EC 5.6.2.4]
* recQ2 (S1361_28845): ATP-dependent DNA helicase RecQ [K03654; EC 5.6.2.4]
* recQ3 (S1361_32145): ATP-dependent DNA helicase RecQ [K03654; EC 5.6.2.4]
* rho_1 (S1361_03975): Transcription termination factor Rho [K03628]
* rho_2 (S1361_26435): Transcription termination factor Rho [K03628]
* S1361_28435: Putative ribonuclease J [K12574; EC 3.1.-.-]
* S1361_34220: Putative ribonuclease J [K12574; EC 3.1.-.-]
* dnaK1 (S1361_21225): Chaperone protein DnaK [K04043]
* dnaK2 (S1361_30055): Chaperone protein DnaK [K04043]
* groL1 (S1361_18220): 60 kDa chaperonin 2 [K04077; EC 5.6.1.7]
* groL2 (S1361_23755): 60 kDa chaperonin 1 [K04077; EC 5.6.1.7]
* ppk (S1361_18810): Polyphosphate kinase [K00937; EC 2.7.4.1]
* S1361_18030: Polyphosphate kinase 2 (PPK2) [K22468; EC 2.7.4.34]
* S1361_31905: Polyphosphate kinase 2 (PPK2) [K22468; EC 2.7.4.34]
* cca (S1361_19995): CCA-adding enzyme [K00974; EC 2.7.7.72, 3.1.3.-, 3.1.4.-]
